Organism: Aspergillus piperis CBS 112811. Proteins placed by automatic annotation (unreviewed entries).

Sub-pathway: L-leucine from 3-methyl-2-oxobutanoate
Step 2 of 4: 3-isopropylmalate dehydratase (EC 4.2.1.33). Genes: BO85DRAFT_486259 (A0A8G1RAN3)
  (2R,3S)-3-isopropylmalate = (2S)-2-isopropylmalate [RHEA:32287]
Step 3 of 4: 3-isopropylmalate dehydrogenase (EC 1.1.1.85). Genes: BO85DRAFT_431609 (A0A8G1QR78), BO85DRAFT_383787 (A0A8G1VJ92)
  (2R,3S)-3-isopropylmalate + NAD(+) = 4-methyl-2-oxopentanoate + CO2 + NADH [RHEA:32271]

Pathway: L-leucine biosynthesis (amino-acid biosynthesis) in Aspergillus piperis CBS 112811.
